S-adenosyl-L-methionine biosynthesis in Metabacillus harenarius

Class: Amino-acid biosynthesis. Proteins placed by automatic annotation (unreviewed entries).

Sub-pathway: S-adenosyl-L-methionine from L-methionine
Step 1 of 1: methionine adenosyltransferase (EC 2.5.1.6). Genes: metK (A9C19_04140, A0A1L3MNR4)
  L-methionine + ATP + H2O = S-adenosyl-L-methionine + phosphate + diphosphate [RHEA:21080]
